Organism: Maylandia zebra. Proteins placed by automatic annotation (unreviewed entries).

Sub-pathway: L-asparagine from L-aspartate (L-Gln route)
Step 1 of 1: asparagine synthase (glutamine-hydrolyzing) (EC 6.3.5.4). Genes: ENSMZEG00005017860.1 (A0A3P9CQ24)
  L-aspartate + L-glutamine + ATP + H2O = L-asparagine + L-glutamate + AMP + diphosphate + H(+) [RHEA:12228]

Pathway: L-asparagine biosynthesis (amino-acid biosynthesis) in Maylandia zebra.
